L-lysine biosynthesis via DAP pathway in Amylolactobacillus amylotrophicus DSM 20534

Class: Amino-acid biosynthesis. Proteins placed by automatic annotation (unreviewed entries).

Sub-pathway: (S)-tetrahydrodipicolinate from L-aspartate
Step 1 of 4: aspartate kinase (EC 2.7.2.4). Genes: FC62_GL001009 (A0A0R1GVF3)
  L-aspartate + ATP = 4-phospho-L-aspartate + ADP [RHEA:23776]
Step 2 of 4: aspartate-semialdehyde dehydrogenase (EC 1.2.1.11). Genes: asd (FC62_GL001008, A0A0R1GVW6)
  L-aspartate 4-semialdehyde + phosphate + NADP(+) = 4-phospho-L-aspartate + NADPH + H(+) [RHEA:24284]
Step 3 of 4: 4-hydroxy-tetrahydrodipicolinate synthase (EC 4.3.3.7). Genes: dapA (FC62_GL001005, A0A0R1H3W3)
  L-aspartate 4-semialdehyde + pyruvate = (2S,4S)-4-hydroxy-2,3,4,5-tetrahydrodipicolinate + H2O + H(+) [RHEA:34171]
Step 4 of 4: 4-hydroxy-tetrahydrodipicolinate reductase (EC 1.17.1.8). Genes: dapB (FC62_GL001006, A0A0R1H1C7)
  (S)-2,3,4,5-tetrahydrodipicolinate + NAD(+) + H2O = (2S,4S)-4-hydroxy-2,3,4,5-tetrahydrodipicolinate + NADH + H(+) [RHEA:35323]
  (S)-2,3,4,5-tetrahydrodipicolinate + NADP(+) + H2O = (2S,4S)-4-hydroxy-2,3,4,5-tetrahydrodipicolinate + NADPH + H(+) [RHEA:35331]

Sub-pathway: LL-2,6-diaminopimelate from (S)-tetrahydrodipicolinate (acetylase route)
Step 1 of 3: tetrahydrodipicolinate N-acetyltransferase (EC 2.3.1.89). Genes: dapH (FC62_GL001003, A0A0R1GW11)
  (S)-2,3,4,5-tetrahydrodipicolinate + acetyl-CoA + H2O = L-2-acetamido-6-oxoheptanedioate + CoA [RHEA:13085]
Step 3 of 3: N-acetyldiaminopimelate deacetylase (EC 3.5.1.47). Genes: FC62_GL001004 (A0A0R1H3C9)
  N-acetyl-(2S,6S)-2,6-diaminopimelate + H2O = (2S,6S)-2,6-diaminopimelate + acetate [RHEA:20405]

Sub-pathway: LL-2,6-diaminopimelate from (S)-tetrahydrodipicolinate (succinylase route)
Step 3 of 3: succinyl-diaminopimelate desuccinylase (EC 3.5.1.18). Genes: FC62_GL001222 (A0A0R1GVC6), FC62_GL001223 (A0A0R1H2W1)
  N-succinyl-(2S,6S)-2,6-diaminopimelate + H2O = (2S,6S)-2,6-diaminopimelate + succinate [RHEA:22608]

Sub-pathway: DL-2,6-diaminopimelate from LL-2,6-diaminopimelate
Step 1 of 1: diaminopimelate epimerase (EC 5.1.1.7). Genes: dapF (FC62_GL001010, A0A0R1H622)
  (2S,6S)-2,6-diaminopimelate = meso-2,6-diaminopimelate [RHEA:15393]

Sub-pathway: L-lysine from DL-2,6-diaminopimelate
Step 1 of 1: diaminopimelate decarboxylase (EC 4.1.1.20). Genes: lysA (FC62_GL001002, A0A0R1GVY6)
  meso-2,6-diaminopimelate + H(+) = L-lysine + CO2 [RHEA:15101]
